A KEGG organism pathway
Organism: Paracoccus sediminicola (Prokaryotes > Bacteria > Alphaproteobacteria > Paracoccus)
The steps and any description are KEGG's general ones. This genome's genes are matched to them by orthology.
Only part of this genome's gene assignments is listed here.

Genes:
xth (PAF18_03195): exodeoxyribonuclease III [K01142; EC 3.1.11.2]
ligA (PAF18_05435): DNA ligase (NAD+) [K01972; EC 6.5.1.2]
polA (PAF18_06745): DNA polymerase I [K02335; EC 2.7.7.7]
mutY (PAF18_13390): A/G-specific adenine glycosylase [K03575; EC 3.2.2.31]
recJ (PAF18_05325): single-stranded-DNA-specific exonuclease [K07462; EC 3.1.-.-]
mutM (PAF18_15570): formamidopyrimidine-DNA glycosylase [K10563; EC 3.2.2.23, 4.2.99.18]
nth (PAF18_07475): endonuclease III [K10773; EC 3.2.2.-, 4.2.99.18]
PAF18_02660: UdgX family uracil-DNA binding protein [K21929; EC 3.2.2.27]

The pathway described above: Base excision repair - Paracoccus sediminicola
KEGG pathway pdim03410
Class: Genetic Information Processing > Replication and repair
